# O-Antigen repeat unit biosynthesis - Radiobacillus deserti
KEGG pathway aqt00542
Organism: Radiobacillus deserti (Prokaryotes > Bacteria > Bacilli > Radiobacillus)
Projected from a reference pathway through KEGG orthologs, so not all of it need apply to this organism.
Class: Metabolism > Glycan biosynthesis and metabolism

O-antigen is a repetitive glycan polymer synthesized as the most variable part in the lipopolysaccharide (LPS) biosynthesis (map00541). Structural diversity of O-antigen repeat units results from genetic diversity as summarized here for completely sequenced Escherichia coli genomes, many of which are for pathogenic strains.

## Genes
FN924_16355: undecaprenyl/decaprenyl-phosphate alpha-N-acetylglucosaminyl 1-phosphate transferase [K02851; EC 2.7.8.33, 2.7.8.35]
FN924_16360: undecaprenyl/decaprenyl-phosphate alpha-N-acetylglucosaminyl 1-phosphate transferase [K02851; EC 2.7.8.33, 2.7.8.35]
